Menaquinone biosynthesis in Leifsonia xyli sub cynodontis DSM 46306

Genome GCF_000470775.1 (Actinomycetota); 8 of 12 orthologous groups present.

- MenF, Isochorismate synthase (COG1169; EC 5.4.4.2): O159_RS00990 (WP_236609511.1, 436 aa)
- MenD, 2-succinyl-5-enolpyruvyl-6-hydroxy-3-cyclohexene-1-carboxylate synthase (COG1165; EC 2.2.1.9): O159_RS11820 (WP_021756010.1, 592 aa)
- MenH, 2-succinyl-6-hydroxy-2,4-cyclohexadiene-1-carboxylate synthase (COG0596; EC 4.2.99.20): O159_RS02600 (WP_236609526.1, 555 aa), O159_RS05855 (WP_021754825.1, 313 aa), O159_RS06240 (WP_021754903.1, 261 aa), O159_RS10650 (WP_021755792.1, 518 aa), O159_RS10990 (WP_021755859.1, 261 aa), O159_RS11150 (WP_021755888.1, 319 aa)
- MenE/FadK, O-succinylbenzoic acid-CoA ligase (COG0318; EC 6.2.1.26): O159_RS01625 (WP_021754032.1, 366 aa), O159_RS04805 (WP_021754621.1, 565 aa), O159_RS11840 (WP_081689895.1, 428 aa)
- MenB, 1,4-dihydroxy-2-naphthoyl-CoA synthase (COG0447; EC 4.1.3.36): O159_RS11845 (WP_021756015.1, 303 aa)
- MenA, 1,4-dihydroxy-2-naphthoate polyprenyltransferase (COG1575; EC 2.5.1.74): O159_RS11835 (WP_043993766.1, 327 aa)
- Add, 6-amino-6-deoxyfutalosine deaminase (COG1816; EC 3.5.4.40): O159_RS02080 (WP_021754110.1, 371 aa), O159_RS04155 (WP_021754504.1, 340 aa)
- MtnN, Futalosine hydrolase (COG0775; EC 3.2.2.26): O159_RS05920 (WP_021754841.1, 259 aa)
Not found in this genome: MenC (COG1441), FadM (COG0824), MqnA (COG1427), MqnD (COG2107)
